MapMan bin: Lipid metabolism > glycerolipid biosynthesis > phosphatidylglycerol
Species: Medicago truncatula
Database: MapMan bin assignment (PLAZA 5.0)
Identifier: 5.2.7
Parent bin: Lipid metabolism > glycerolipid biosynthesis
Child terms with annotated genes: Lipid metabolism > glycerolipid biosynthesis > phosphatidylglycerol > CDP-diacylglycerol synthase (3); Lipid metabolism > glycerolipid biosynthesis > phosphatidylglycerol > phosphatidylglycerophosphate synthase (PGPS) (2); Lipid metabolism > glycerolipid biosynthesis > phosphatidylglycerol > phosphatidylglycerophosphate phosphatase (PGPP) (2); Lipid metabolism > glycerolipid biosynthesis > phosphatidylglycerol > phosphatidylglycerophosphate phosphatase (PTPMT) (2)

Lipid metabolism > glycerolipid biosynthesis > phosphatidylglycerol > CDP-diacylglycerol synthase (3):
Medtr5g093840, Medtr3g466380, Medtr2g025550

Lipid metabolism > glycerolipid biosynthesis > phosphatidylglycerol > phosphatidylglycerophosphate synthase (PGPS) (2):
- Medtr7g005530
- Medtr1g116280

Lipid metabolism > glycerolipid biosynthesis > phosphatidylglycerol > phosphatidylglycerophosphate phosphatase (PGPP) (2):
- Medtr1g046360
- Medtr3g079530

Lipid metabolism > glycerolipid biosynthesis > phosphatidylglycerol > phosphatidylglycerophosphate phosphatase (PTPMT) (2):
- Medtr4g100510
- Medtr8g102250
